# Amino sugar and nucleotide sugar metabolism - Streptococcus didelphis
KEGG pathway sdid00520
Organism: Streptococcus didelphis (Prokaryotes > Bacteria > Bacilli > Streptococcus)
Projected from a reference pathway through KEGG orthologs, so not all of it need apply to this organism.
Only part of this genome's gene assignments is listed here.
Class: Metabolism > Glycan biosynthesis and metabolism

[UDP-MurNAc biosynthesis, Fru-6P => UDP-MurNAc (module M00995, partly present)]
(1) D-Fructose 6-phosphate => D-Glucosamine 6-phosphate. Reaction R00768.
(2) D-Glucosamine 6-phosphate <=> alpha-D-Glucosamine 1-phosphate. alpha-D-Glucosamine 1-phosphate <=> D-Glucosamine 6-phosphate (R02060, EC 5.4.2.10). Catalysed by phosphoglucosamine mutase: glmM (N1495_04510).
(3) alpha-D-Glucosamine 1-phosphate => N-Acetyl-alpha-D-glucosamine 1-phosphate. Acetyl-CoA + alpha-D-Glucosamine 1-phosphate <=> CoA + N-Acetyl-alpha-D-glucosamine 1-phosphate (R05332, EC 2.3.1.157). Catalysed by bifunctional UDP-N-acetylglucosamine pyrophosphorylase / glucosamine-1-phosphate N-acetyltransferase: glmU (N1495_07270).
(4) N-Acetyl-alpha-D-glucosamine 1-phosphate => UDP-N-acetyl-alpha-D-glucosamine. UTP + N-Acetyl-alpha-D-glucosamine 1-phosphate <=> Diphosphate + UDP-N-acetyl-alpha-D-glucosamine (R00416, EC 2.7.7.23). Catalysed by bifunctional UDP-N-acetylglucosamine pyrophosphorylase / glucosamine-1-phosphate N-acetyltransferase: glmU.
(5) UDP-N-acetyl-alpha-D-glucosamine => UDP-N-acetyl-3-(1-carboxyvinyl)-D-glucosamine. Phosphoenolpyruvate + UDP-N-acetyl-alpha-D-glucosamine <=> UDP-N-acetyl-3-(1-carboxyvinyl)-D-glucosamine + Orthophosphate (R00660, EC 2.5.1.7). Catalysed by UDP-N-acetylglucosamine 1-carboxyvinyltransferase: N1495_03940.
(6) UDP-N-acetyl-3-(1-carboxyvinyl)-D-glucosamine => UDP-N-acetylmuramate. UDP-N-acetylmuramate + NAD+ <=> UDP-N-acetyl-3-(1-carboxyvinyl)-D-glucosamine + NADH + H+ (R03191, EC 1.3.1.98). Catalysed by UDP-N-acetylmuramate dehydrogenase: murB (N1495_05610). Alternatively: UDP-N-acetylmuramate + NADP+ <=> UDP-N-acetyl-3-(1-carboxyvinyl)-D-glucosamine + NADPH + H+ (R03192, EC 1.3.1.98). Catalysed by UDP-N-acetylmuramate dehydrogenase: murB.

[Further reactions]
- D-Glucose 1-phosphate <=> UDP-glucose. UTP + D-Glucose 1-phosphate <=> Diphosphate + UDP-glucose (R00289, EC 2.7.7.9). Catalysed by UTP--glucose-1-phosphate uridylyltransferase: galU (N1495_02090).
- UDP-glucose <=> UDP-alpha-D-galactose (R00291, EC 5.1.3.2). Catalysed by UDP-glucose 4-epimerase: galE (N1495_00870).
- N-Acetyl-D-mannosamine 6-phosphate <=> N-Acetyl-D-glucosamine 6-phosphate. N-Acetyl-D-glucosamine 6-phosphate <=> N-Acetyl-D-mannosamine 6-phosphate (R02087, EC 5.1.3.9). Catalysed by N-acylglucosamine-6-phosphate 2-epimerase: N1495_01985.
- N-Acetyl-D-glucosamine 6-phosphate => D-Glucosamine 6-phosphate. N-Acetyl-D-glucosamine 6-phosphate + H2O <=> D-Glucosamine 6-phosphate + Acetate (R02059, EC 3.5.1.25). Catalysed by N-acetylglucosamine-6-phosphate deacetylase: nagA (N1495_08165).
- N-Acetyl-D-glucosamine => N-Acetyl-D-glucosamine 6-phosphate. Protein N(pi)-phospho-L-histidine + N-Acetyl-D-glucosamine <=> Protein histidine + N-Acetyl-D-glucosamine 6-phosphate (R05199, EC 2.7.1.193). Catalysed by sugar PTS system EIIA component: N1495_02315.
- N-Acetylmuramate => N-Acetylmuramic acid 6-phosphate. N-Acetylmuramate + Protein N(pi)-phospho-L-histidine <=> N-Acetylmuramic acid 6-phosphate + Protein histidine (R08559, EC 2.7.1.192). Catalysed by sugar PTS system EIIA component: N1495_02315.
- D-Glucose => alpha-D-Glucose 6-phosphate. Protein N(pi)-phospho-L-histidine + D-Glucose <=> Protein histidine + alpha-D-Glucose 6-phosphate (R02738, EC 2.7.1.199). Catalysed by sugar PTS system EIIA component: N1495_02315; maltose/glucose PTS system EIICB component: N1495_02295.

[Modules complete in this genome]
- UDP-Glc biosynthesis, Glc => UDP-Glc (M00549)
